Biotin Metabolism (SMP0378833)

Organism: Burkholderia cepacia GG4
Category: Metabolite Pathway / Metabolic
Propagated by homology from SMP0000785

Summary:
Biotin (vitamin H or vitamin B7) is the essential cofactor of biotin-dependent carboxylases, such as pyruvate carboxylase and acetyl-CoA carboxylase. In E. coli and many organisms, pimelate thioester is derived from malonyl-ACP. The pathway starts with a malonyl-[acp] interacting with S-adenosylmethionine through a biotin synthesis protein BioC resulting in an S-adenosylhomocysteine and a malonyl-[acp] methyl ester. The latter compound is then involved in the synthesis of a 3-ketoglutaryl-[acp] methyl ester through a 3-oxoacyl-[acyl-carrier-protein] synthase. The compound 3-ketoglutaryl-[acp] methyl ester is reduced by a NADPH-mediated 3-oxoacyl-[acyl-carrier-protein] reductase resulting in a 3R-hydroxyglutaryl-[acp] methyl ester. It is then dehydrated through a (3R)-hydroxymyristoyl-[acp] dehydratase producing an enoylglutaryl-[acp] methyl ester. enoylglutaryl-[acp] methyl ester is then reduced through an NADPH mediated enoyl-acp-reductase [NADH] resulting in a glutaryl-[acp] methyl ester. Continuing, glutaryl-[acp] methyl ester interacts with a malonyl-[acp] through a 3-oxoacyl-[acp] synthase 2 resulting in a 3-ketopimeloyl [acp] methyl ester then is further reduced through an NADPH 3-oxoacyl [acp] reductase producing a 3-hydroxypimeloyl-[acp] methyl ester and then dehydrated by (3R)-hydroxymyristoyl-[acp] dehydratase to produce an enoylpimeloyl-[acp] methyl ester. The product is then reduced by an NADPH-dependent enoyl-[acp]reductase resulting in a pimeloyl-[acp] methyl ester. Reacting with water through a carboxylesterase, pimeloyl-[acp] methyl ester is converted into a pimeloyl-[acp] and a methanol. The pimeloyl-acp reacts with L-alanine through an 8-amino-7-oxononanoate synthase resulting in 8-amino-7-oxononanoate which in turn reacts with S-adenosylmethionine through a 7,8-diaminonanoate transaminase resulting in an S-adenosyl-4-methylthio-2-oxobutanoate and 7,8-diaminononanoate. The latter compound is then dephosphorylated through a dethiobiotin synthetase resulting in a dethiobiotin. This compound interacts with a sulfurated[sulfur carrier), a hydrogen ion, and an S-adenosylmethionine through a biotin synthase to produce biotin and releasing L-methionine and a 5-deoxyadenosine. Finally, biotin is then metabolized by a bifunctional protein resulting in pyrophosphate and biotinyl-5-AMP which in turn reacts with the same protein (bifunctional protein birA resulting in a biotin carboxyl carrying protein. This product then enters fatty acid biosynthesis.

Proteins:
Malonyl-[acyl-carrier protein] O-methyltransferase; 3-oxoacyl-[acyl-carrier-protein] synthase 2; 3-oxoacyl-[acyl-carrier-protein] reductase; 3-hydroxyacyl-[acyl-carrier-protein] dehydratase FabZ; Short-chain dehydrogenase/reductase; 8-amino-7-oxononanoate synthase; Adenosylmethionine-8-amino-7-oxononanoate aminotransferase; ATP-dependent dethiobiotin synthetase BioD; Biotin synthase

Genes in the diagram:
GEM_0533, bioC, GEM_2394, GEM_2396, fabZ, GEM_4148, GEM_0675, GEM_4448, bioF, bioA, bioD, bioB

Compounds and other labels in the diagram:
3-Hydroxypimeloyl-[acp] methyl ester ; 3-Ketoglutaryl-[acp] methyl ester ; 3-Ketopimeloyl-[acp] methyl ester; 5'-Deoxyadenosine; 7,8-Diaminononanoate; 8-amino-7-oxononanoic acid; a 3R-hydroxyglutaryl-[acp] methyl ester; Adenosine diphosphate; Adenosine monophosphate; Adenosine triphosphate; a holo-[acyl-carrier protein]; a malonyl-[acp]; a malonyl-[acp] methyl ester; an enoylpimeloyl-[acp] methyl ester; a pimeloyl-[acp]; a pimeloyl-[acp] methyl ester; Apo-[carboxylase]; a sulfurated [sulfur carrier]; Biotin; Biotin-Carboxyl Carrying Protein; Biotinyl-5'-AMP; Carbon dioxide; Dethiobiotin; diphosphate; Enoylglutaryl-[acp] methyl ester ; Fatty acid; Glutaryl-[acp] methyl ester ; Hydrogen Ion; L-Alanine; L-Methionine; Methanol; NADP; NADPH; Phosphate; S-Adenosyl-4-methylthio-2-oxobutanoate; S-Adenosylhomocysteine; S-Adenosylmethionine; Water

Reactions among these elements:
1. 3-Ketopimeloyl-[acp] methyl ester + NADPH + Hydrogen Ion => NADP + 3-Hydroxypimeloyl-[acp] methyl ester ; catalyst: 3-oxoacyl-[acyl-carrier-protein] reductase
2. 3-Ketoglutaryl-[acp] methyl ester  + NADPH + Hydrogen Ion => NADP + a 3R-hydroxyglutaryl-[acp] methyl ester; catalyst: 3-oxoacyl-[acyl-carrier-protein] reductase
3. a pimeloyl-[acp] + L-Alanine => Carbon dioxide + a holo-[acyl-carrier protein] + 8-amino-7-oxononanoic acid; catalyst: 8-amino-7-oxononanoate synthase
4. Dethiobiotin + 2 S-Adenosylmethionine + 2 Hydrogen Ion + a sulfurated [sulfur carrier] => Biotin + 2 L-Methionine + 2 5'-Deoxyadenosine; catalyst: biotin synthase